Glycine biosynthesis in Saonia flava

Class: Amino-acid biosynthesis. Proteins placed by automatic annotation (unreviewed entries).

Sub-pathway: glycine from L-serine
Step 1 of 1: glycine hydroxymethyltransferase (EC 2.1.2.1). Genes: glyA (GGR42_000044, A0A846QST0)
  (6R)-5,10-methylene-5,6,7,8-tetrahydrofolate + glycine + H2O = (6S)-5,6,7,8-tetrahydrofolate + L-serine [RHEA:15481]
